Organism: Pantoea deleyi. Proteins placed by automatic annotation (unreviewed entries).

Sub-pathway: L-glutamate from L-proline
Step 2 of 2: L-glutamate gamma-semialdehyde dehydrogenase (EC 1.2.1.88); proline dehydrogenase (EC 1.5.5.2). Genes: putA (FJW01_01620, A0A506QSA5)
  L-glutamate 5-semialdehyde + NAD(+) + H2O = L-glutamate + NADH + 2 H(+) [RHEA:30235]
  L-proline + a quinone = (S)-1-pyrroline-5-carboxylate + a quinol + H(+) [RHEA:23784]

Pathway: L-proline degradation into L-glutamate (amino-acid degradation) in Pantoea deleyi.
